Cell wall organisation > cell wall proteins > hydroxyproline-rich glycoprotein activities
Quercus lobata, MapMan bin assignment (PLAZA 5.0)

Identifier: 21.4.1
Parent bin: Cell wall organisation > cell wall proteins
Child terms with annotated genes: Cell wall organisation > cell wall proteins > hydroxyproline-rich glycoprotein activities > arabinogalactan-protein activities (56); Cell wall organisation > cell wall proteins > hydroxyproline-rich glycoprotein activities > proline-rich protein activities (3); Cell wall organisation > cell wall proteins > hydroxyproline-rich glycoprotein activities > extensin activities (14)

Cell wall organisation > cell wall proteins > hydroxyproline-rich glycoprotein activities > arabinogalactan-protein activities (56):
- QL01p022289
- FLA1 (FASCICLIN-like arabinogalactan 1)
- FLA13 (FASCICLIN-like arabinogalactan protein 13 precursor)
- LOC115990797 (putative fasciclin-like arabinogalactan protein 20)
- FLA11 (FASCICLIN-like arabinogalactan-protein 11)
- FLA2 (FASCICLIN-like arabinogalactan 2)
- LOC115974912 (hydroxyproline O-galactosyltransferase HPGT3-like)
- LOC115963671 (Galactosyltransferase family protein)
- LOC115988422 (fasciclin-like arabinogalactan protein 11)
- LOC115983720 (fasciclin-like arabinogalactan protein 12)
- LOC115970024 (classical arabinogalactan protein 26-like)
- LOC115967571 (classical arabinogalactan protein 1-like)
- LOC115994544 (non-specific lipid-transfer protein-like protein At2g13820)
- QL12p020989
- LOC115952924 (fasciclin-like arabinogalactan protein 16)
- LOC115967569 (classical arabinogalactan protein 1-like)
- LOC115987455 (protein YLS3-like)
- LOC115972267 (fasciclin-like arabinogalactan protein 14)
- QL93p0107_0536
- FLA7 (FASCICLIN-like arabinoogalactan 7)
- LOC115953332 (fasciclin-like arabinogalactan protein 11)
- QL01p022815
- LOC115988392 (fasciclin-like arabinogalactan protein 14)
- LOC115950981 (fasciclin-like arabinogalactan protein 12)
- LOC115982966 (hydroxyproline O-galactosyltransferase GALT5-like)
- LOC115988040 (fasciclin-like arabinogalactan protein 12)
- QL02p031723
- LOC115949597 (non-specific lipid-transfer protein-like protein At2g13820)
- LOC115987956 (fasciclin-like arabinogalactan protein 12)
- LOC115982588 (xylogen-like protein 11)
- LOC115988360 (fasciclin-like arabinogalactan protein 12)
- QL01p008012
- LOC115989709 (Galactosyltransferase family protein)
- QL09p011216
- LOC115971987 (classical arabinogalactan protein 26-like)
- LOC115983712 (fasciclin-like arabinogalactan protein 12)
- LOC115993704 (classical arabinogalactan protein 4-like)
- QL06p007247
- SOS5 (Fasciclin-like arabinogalactan family protein)
- LOC115969476 (non-specific lipid-transfer protein-like protein At5g64080)
- LOC115967572 (classical arabinogalactan protein 1-like)
- QL07p044565
- LOC115976436 (putative fasciclin-like arabinogalactan protein 20)
- QL05p058720
- QL12p020991
- LOC115967570 (classical arabinogalactan protein 1-like)
- LOC115986357 (putative fasciclin-like arabinogalactan protein 20)
- LOC115994076 (non-specific lipid-transfer protein-like protein At2g13820)
- FLA8 (FASCICLIN-like arabinogalactan protein 8)
- QL08p056015
- QL01p019065
- QL07p038122
- LOC115983728 (fasciclin-like arabinogalactan protein 12)
- QL12p035988
- QL01p022751
- LOC115950082 (fasciclin-like arabinogalactan protein 12)

Cell wall organisation > cell wall proteins > hydroxyproline-rich glycoprotein activities > proline-rich protein activities (3):
LOC115970478, LOC115970479, QL12p027824

Cell wall organisation > cell wall proteins > hydroxyproline-rich glycoprotein activities > extensin activities (14):
LOC115976527 LOC115955546 QL11p039023 LOC115974247 LOC115969202 QL02p007764 LOC115976962 LOC115978401 QL12p003762 LOC115995122 QL12p031073 QL01p055679 QL11p040309 LRX2
